Scf00003.g605 targets
Utricularia gibba, PlantRegMap

Method: promoter motif matches that lie in conserved elements or pass the FunTFBS conservation filter

Targets with a functional binding site (FunTFBS) (6):
Scf00001.g274, Scf00006.g1067, Scf00039.g4581, Scf00241.g13569, Scf00643.g20394, Scf00833.g22107

Targets with a motif in a conserved element (23):
Scf00305.g15106, Scf00649.g20458, Scf01076.g23600, Scf00078.g7216, Scf00654.g20507, Scf00060.g6209, Scf01036.g23392, Scf00327.g15558, Scf01239.g24271, Scf00453.g17927, Scf00039.g4546, Scf00560.g19461, Scf01240.g24274, Scf00348.g15992, Scf00120.g9468, Scf00106.g8762, Scf00293.g14837, Scf00085.g7665, Scf00348.g15983, Scf00200.g12353, Scf00120.g9469, Scf00353.g16096, Scf00127.g9788
